Organism: Allium sativum
Source: MapMan bin assignment (PLAZA 5.0)

Genes assigned to this bin (2):
- Asa6G06398
- Asa2G05496

MapMan bin: Chromatin organisation > post-translational histone modification > histone lysine methylation > class-IV histone methyltransferase (ATXR)
Identifier: 12.3.3.5
Parent bin: Chromatin organisation > post-translational histone modification > histone lysine methylation
